Organism: Fragaria vesca subsp. Vesca
Source: Fvesca_vescaCyc enzyme list, placed on PMN pathways by enzyme name (computationally predicted pathway/genome database)

Steps:
1. UDP-α-D-glucose + sulfite + H+ => UDP-α-D-sulfoquinovopyranose + H2O (EC 3.13.1.1)
   enzyme: UDP-sulfoquinovose synthase, encoded by FvH4_2g31750
2. UDP-α-D-sulfoquinovopyranose + a 1,2-diacyl-sn-glycerol => a 1,2-diacyl-3-(6-sulfo-α-D-quinovosyl)-sn-glycerol + UDP + H+ (EC 2.4.1)
   enzyme: sulfoquinovosyldiacylglycerol synthase, encoded by FvH4_6g11930, FvH4_6g30940

Genes (3): FvH4_2g31750, FvH4_6g11930, FvH4_6g30940

Pathway name: sulfoquinovosyl diacylglycerol biosynthesis

Identifier: PWYQT-4427
Synonyms: SQDG biosynthesis
Pathway class: Fatty Acid and Lipid Biosynthesis
Evidence in the reference record: computational

Summary (from the reference record of this pathway):
Photosynthetic membranes, such as plant chloroplast membranes, need a certain amount of anionic lipids for their proper function. These anionic lipids can be either provided as phospholipids (i.e. phosphatidylglycerol) or sulfolipids (i.e. sulfoquinovosyldiacylglycerol or SQDG). SQDG is also classified as a glycolipid. However the characteristic structure of SQDG is the unique head group constituent sulfoquinovose, which is a derivative of glucose where 6-hydroxy is replaced by sulfonate. The synthesis of SQDG is not crucial under normal growth condition. It only becomes important when phosphate is limited[PMID 9465123]. Under such conditions, the increase of SQDG levels compensates the decrease of phospholipids and ensures a constant proportion of anionic lipids in chloroplast membranes [PMID 14675442].
